Gut microbiome atlas model msp_0226: Valine, leucine and isoleucine degradation
Organism: Desulfovibrionaceae bacterium CIM:MAG 900 (metagenomic species pangenome msp_0226)
7 reactions.
The model file names no subsystems; reactions are grouped by the subsystem or pathway that their identifiers have in BiGG, VMH, KEGG or MetaCyc, so a group may be only a fragment of its pathway.

reaction | equation | compartment | EC | gene rule | PMID
rxn00806: L-Leucine:2-oxoglutarate aminotransferase | 2-Oxoglutarate + L-Leucine <=> L-Glutamate + 4MOP | cytosol | 2.6.1.42, 2.6.1.6, 2.6.1.67 | - | -
rxn00903: L-Valine:2-oxoglutarate aminotransferase | 2-Oxoglutarate + L-Valine <=> L-Glutamate + 3-Methyl-2-oxobutanoate | cytosol | 2.6.1.42, 2.6.1.6 | - | -
rxn01575: L-Isoleucine:2-oxoglutarate aminotransferase | 2-Oxoglutarate + L-Isoleucine <=> L-Glutamate + 3MOP | cytosol | 2.6.1.42 | - | -
rxn01925: 2-methylpropanoyl-CoA:enzyme N6-(dihydrolipoyl)lysine | Dihydrolipoamide + Isobutyryl-CoA <=> CoA + S-(2-Methylpropionyl)-dihydrolipoamide | cytosol | 2.3.1.168 | - | -
rxn02729: (S)-Methylmalonate semialdehyde:NAD+ oxidoreductase | H2O + NAD + 3-Oxo-2-methylpropanoate => NADH + 2 H+ + Methylmalonate | cytosol | 1.2.1.3 | - | -
rxn06335: (S)-2-methylbutanoyl-CoA:enzyme N6-(dihydrolipoyl)lysine | Dihydrolipoamide + 2-Methylbutyryl-CoA <=> CoA + S-(2-Methylbutanoyl)-dihydrolipoamide-E | cytosol | 2.3.1.168 | - | -
rxn06586: 3-methylbutanoyl-CoA:enzyme N6-(dihydrolipoyl)lysine | Dihydrolipoamide + Isovaleryl-CoA <=> CoA + S-(3-Methylbutanoyl)-dihydrolipoamide-E | cytosol | 2.3.1.168 | - | -